Acetyl-CoA biosynthesis in Vibrio ishigakensis

Class: Metabolic intermediate biosynthesis. Proteins placed by automatic annotation (unreviewed entries).

Sub-pathway: acetyl-CoA from acetate
Step 1 of 2: acetate kinase (EC 2.7.2.1). Genes: ackA (JCM19231_2972, A0A0B8NLN4), ackA (JCM19231_4182, A0A0B8QII6)
  acetate + ATP = acetyl phosphate + ADP [RHEA:11352]
